Organism: Agrococcus pavilionensis RW1. Proteins placed by automatic annotation (unreviewed entries).

Sub-pathway: 1,4-dihydroxy-2-naphthoate from chorismate
Step 2 of 7: 2-succinyl-5-enolpyruvyl-6-hydroxy-3-cyclohexene-1-carboxylic-acid synthase (EC 2.2.1.9). Genes: menD (L332_00295, U1L7N5)
  isochorismate + 2-oxoglutarate + H(+) = 5-enolpyruvoyl-6-hydroxy-2-succinyl-cyclohex-3-ene-1-carboxylate + CO2 [RHEA:25593]
Step 4 of 7: o-succinylbenzoate synthase (EC 4.2.1.113). Genes: menC (L332_00240, U1LLV7)
  (1R,6R)-6-hydroxy-2-succinyl-cyclohexa-2,4-diene-1-carboxylate = 2-succinylbenzoate + H2O [RHEA:10196]
Step 6 of 7: 1,4-dihydroxy-2-naphthoyl-CoA synthase (EC 4.1.3.36). Genes: menB (L332_00270, U1L7M9)
  2-succinylbenzoyl-CoA + H(+) = 1,4-dihydroxy-2-naphthoyl-CoA + H2O [RHEA:26562]

Pathway: 1,4-dihydroxy-2-naphthoate biosynthesis (quinol/quinone metabolism) in Agrococcus pavilionensis RW1.
